Protein homeostasis > autophagy > nucleation complexes > phosphatidylinositol 3-kinase component VPS34/PI3K
Populus trichocarpa, MapMan bin assignment (PLAZA 5.0)

Identifier: 19.3.2.1
Parent bin: Protein homeostasis > autophagy > nucleation complexes

Genes assigned to this bin (1):
- LOC7484773 (phosphatidylinositol 3-kinase, root isoform)
